Organism: Photobacterium carnosum. Proteins placed by automatic annotation (unreviewed entries).

Sub-pathway: prephenate from chorismate
Step 1 of 1: chorismate mutase (EC 5.4.99.5); prephenate dehydrogenase (EC 1.3.1.12). Genes: tyrA (CIK00_20100, A0A2N4UMA2)
  chorismate = prephenate [RHEA:13897]
  prephenate + NAD(+) = 3-(4-hydroxyphenyl)pyruvate + CO2 + NADH [RHEA:13869]
Step 1 of 1: chorismate mutase (EC 5.4.99.5); prephenate dehydratase (EC 4.2.1.51). Genes: CIK00_20105 (A0A2N4UM88)
  chorismate = prephenate [RHEA:13897]
  prephenate + H(+) = 3-phenylpyruvate + CO2 + H2O [RHEA:21648]

Pathway: prephenate biosynthesis (metabolic intermediate biosynthesis) in Photobacterium carnosum.
